# Lysine biosynthesis - Tateyamaria sp. SN3-11
KEGG pathway tate00300
Organism: Tateyamaria sp. SN3-11 (Prokaryotes > Bacteria > Alphaproteobacteria > Tateyamaria)
Derived from the reference map by orthology, which does not show that the pathway is active here.
Only part of this genome's gene assignments is listed here.
Class: Metabolism > Amino acid metabolism

Reactions:
  (2S,4S)-4-Hydroxy-2,3,4,5-tetrahydrodipicolinate => 2,3,4,5-Tetrahydrodipicolinate. 2,3,4,5-Tetrahydrodipicolinate + NAD+ + H2O <=> (2S,4S)-4-Hydroxy-2,3,4,5-tetrahydrodipicolinate + NADH + H+ (R04198, EC 1.17.1.8). Catalysed by 4-hydroxy-tetrahydrodipicolinate reductase: dapB (ACMHLQ_14145).
  (2S,4S)-4-Hydroxy-2,3,4,5-tetrahydrodipicolinate => 2,3,4,5-Tetrahydrodipicolinate. 2,3,4,5-Tetrahydrodipicolinate + NADP+ + H2O <=> (2S,4S)-4-Hydroxy-2,3,4,5-tetrahydrodipicolinate + NADPH + H+ (R04199, EC 1.17.1.8). Catalysed by 4-hydroxy-tetrahydrodipicolinate reductase: dapB.
  LL-2,6-Diaminoheptanedioate <=> meso-2,6-Diaminoheptanedioate (R02735, EC 5.1.1.7). Catalysed by diaminopimelate epimerase: dapF (ACMHLQ_10750).
  2,3,4,5-Tetrahydrodipicolinate => N-Succinyl-2-L-amino-6-oxoheptanedioate. Succinyl-CoA + 2,3,4,5-Tetrahydrodipicolinate + H2O <=> CoA + N-Succinyl-2-L-amino-6-oxoheptanedioate (R04365, EC 2.3.1.117). Catalysed by 2,3,4,5-tetrahydropyridine-2,6-dicarboxylate N-succinyltransferase: dapD (ACMHLQ_12060).
  UDP-N-acetylmuramoyl-L-alanyl-gamma-D-glutamyl-meso-2,6-diaminopimelate => UDP-N-acetylmuramoyl-L-alanyl-D-glutamyl-6-carboxy-L-lysyl-D-alanyl-D-alanine. ATP + UDP-N-acetylmuramoyl-L-alanyl-gamma-D-glutamyl-meso-2,6-diaminopimelate + D-Alanyl-D-alanine <=> ADP + Orthophosphate + UDP-N-acetylmuramoyl-L-alanyl-D-glutamyl-6-carboxy-L-lysyl-D-alanyl-D-alanine (R04617, EC 6.3.2.10). Catalysed by UDP-N-acetylmuramoyl-tripeptide--D-alanyl-D-alanine ligase: ACMHLQ_20295.
